Purine and Pyrimidine Biosynthesis in Neorickettsia risticii str Illinois
Subsystem of EMBL GEMs Neorickettsia risticii str Illinois, a genome-scale metabolic model of Neorickettsia risticii str Illinois. It holds 22 reactions and 19 genes.
The model file names no subsystems; reactions are grouped by the subsystem or pathway that their identifiers have in BiGG, VMH, KEGG or MetaCyc, so a group may be only a fragment of its pathway.

- L-Aspartate + GTP + IMP -> N6-(1,2-Dicarboxyethyl)-AMP + GDP + 2 H+ + Phosphate in the cytosol. Adenylosuccinate synthase (EC 6.3.4.4), encoded by WP_015816093.1.
- N6-(1,2-Dicarboxyethyl)-AMP <-> AMP + Fumarate in the cytosol. Adenylsuccinate lyase (EC 4.3.2.2), encoded by WP_012779448.1.
- (S)-2-[5-Amino-1-(5-phospho-D-ribosyl)imidazole-4-carboxamido]succinate <-> 5-Amino-1-(5-Phospho-D-ribosyl)imidazole-4-carboxamide + Fumarate in the cytosol. Adenylosuccinate lyase (EC 4.3.2.2), encoded by WP_012779448.1.
- 10-Formyltetrahydrofolate + 5-Amino-1-(5-Phospho-D-ribosyl)imidazole-4-carboxamide <-> 5-Formamido-1-(5-phospho-D-ribosyl)imidazole-4-carboxamide + 5,6,7,8-Tetrahydrofolate in the cytosol. Phosphoribosylaminoimidazolecarboxamide formyltransferase (EC 2.1.2.3), encoded by WP_015816062.1.
- H2O + IMP <-> 5-Formamido-1-(5-phospho-D-ribosyl)imidazole-4-carboxamide in the cytosol. IMP cyclohydrolase (EC 3.5.4.10), encoded by WP_015816062.1.
- 10-Formyltetrahydrofolate + N1-(5-Phospho-D-ribosyl)glycinamide <-> N2-Formyl-N1-(5-phospho-D-ribosyl)glycinamide + H+ + 5,6,7,8-Tetrahydrofolate in the cytosol. Phosphoribosylglycinamide formyltransferase (EC 2.1.2.2), encoded by WP_015816309.1.
- ATP + N2-Formyl-N1-(5-phospho-D-ribosyl)glycinamide + L-Glutamine + H2O -> ADP + 2-(Formamido)-N1-(5-phospho-D-ribosyl)acetamidine + L-Glutamate + H+ + Phosphate in the cytosol. Phosphoribosylformylglycinamidine synthase (EC 6.3.5.3), encoded by WP_015816283.1 or (WP_015816283.1 and WP_015816641.1).
- ATP + 2-(Formamido)-N1-(5-phospho-D-ribosyl)acetamidine -> ADP + 5-amino-1-(5-phospho-D-ribosyl)imidazole + 2 H+ + Phosphate in the cytosol. Phosphoribosylaminoimidazole synthase (EC 6.3.3.1), encoded by WP_012779425.1.
- 5-amino-1-(5-phospho-D-ribosyl)imidazole + ATP + Bicarbonate -> 5-phosphoribosyl-5-carboxyaminoimidazole + ADP + H+ + Phosphate in the cytosol. Phosphoribosylaminoimidazole carboxylase (EC 6.3.4.18), encoded by WP_015816766.1.
- 5-amino-1-(5-phospho-D-ribosyl)imidazole-4-carboxylate <-> 5-phosphoribosyl-5-carboxyaminoimidazole in the cytosol. Phosphoribosylaminoimidazole carboxylase (mutase rxn) (EC 5.4.99.18), encoded by WP_041351579.1.
- L-Aspartate + Carbamoyl phosphate -> N-Carbamoyl-L-aspartate + H+ + Phosphate in the cytosol. Aspartate carbamoyltransferase (EC 2.1.3.2), encoded by WP_015816350.1.
- (S)-Dihydroorotate + H2O <-> N-Carbamoyl-L-aspartate + H+ in the cytosol. Dihydroorotase (EC 3.5.2.3), encoded by WP_015816038.1.
- ATP + L-Glutamine + H2O + UTP -> ADP + CTP + L-Glutamate + 2 H+ + Phosphate in the cytosol. CTP synthase (glutamine) (EC 6.3.4.2), encoded by WP_015816688.1.
- (S)-Dihydroorotate + Ubiquinone-8 -> Orotate + Ubiquinol-8 in the cytosol. Dihydoorotic acid dehydrogenase (quinone8), no gene assigned.
- Orotidine 5'-phosphate + Diphosphate <-> Orotate + 5-Phospho-alpha-D-ribose 1-diphosphate in the cytosol. Orotate phosphoribosyltransferase (EC 2.4.2.10), encoded by WP_015816381.1.
- L-Glutamine + H2O + 5-Phospho-alpha-D-ribose 1-diphosphate -> L-Glutamate + Diphosphate + 5-Phospho-beta-D-ribosylamine in the cytosol. Glutamine phosphoribosyldiphosphate amidotransferase (EC 2.4.2.14), encoded by WP_015816078.1.
- ATP + Glycine + 5-Phospho-beta-D-ribosylamine <-> ADP + N1-(5-Phospho-D-ribosyl)glycinamide + H+ + Phosphate in the cytosol. Phosphoribosylglycinamide synthase (EC 6.3.4.13), encoded by WP_012779425.1 or WP_015816725.1.
- H2O + IMP + NAD+ -> H+ + NADH + Xanthosine 5'-phosphate in the cytosol. IMP dehydrogenase (EC 1.1.1.205), encoded by WP_015816369.1.
- ATP + Ammonium + Xanthosine 5'-phosphate -> AMP + GMP + 2 H+ + Diphosphate in the cytosol. GMP synthase (EC 6.3.5.2), encoded by WP_015816708.1.
- ATP + L-Glutamine + H2O + Xanthosine 5'-phosphate -> AMP + L-Glutamate + GMP + 2 H+ + Diphosphate in the cytosol. GMP synthase (EC 6.3.5.2), encoded by WP_015816708.1.
- H+ + Orotidine 5'-phosphate -> CO2 + UMP in the cytosol. Orotidine-5'-phosphate decarboxylase (EC 4.1.1.23), encoded by WP_015816607.1.
- 5-amino-1-(5-phospho-D-ribosyl)imidazole-4-carboxylate + L-Aspartate + ATP -> (S)-2-[5-Amino-1-(5-phospho-D-ribosyl)imidazole-4-carboxamido]succinate + ADP + H+ + Phosphate in the cytosol. Phosphoribosylaminoimidazolesuccinocarboxamide synthase (EC 6.3.2.6), encoded by WP_015816665.1.